# Homologous recombination - Leisingera sp. NJS204
KEGG pathway lej03440
Organism: Leisingera sp. NJS204 (Prokaryotes > Bacteria > Alphaproteobacteria > Leisingera)
Derived from the reference map by orthology, which does not show that the pathway is active here.
Class: Genetic Information Processing > Replication and repair

Genes
  recJ (ETW24_13855): single-stranded-DNA-specific exonuclease RecJ [K07462; EC 3.1.-.-]
  ssb (ETW24_08790): single-stranded DNA-binding protein [K03111]
  recF (ETW24_18615): DNA replication/repair protein RecF [K03629]
  recO (ETW24_00790): DNA repair protein RecO [K03584]
  recR (ETW24_03320): recombination protein RecR [K06187]
  recA (ETW24_09455): recombinase RecA [K03553]
  polA (ETW24_18360): DNA polymerase I [K02335; EC 2.7.7.7]
  ruvA (ETW24_14750): Holliday junction branch migration protein RuvA [K03550]
  ruvB (ETW24_14745): Holliday junction branch migration DNA helicase RuvB [K03551; EC 5.6.2.4]
  ruvC (ETW24_14755): crossover junction endodeoxyribonuclease RuvC [K01159; EC 3.1.21.10]
  recG (ETW24_08960): ATP-dependent DNA helicase RecG [K03655; EC 5.6.2.4]
  ETW24_05340: DNA polymerase III subunit alpha [K02337; EC 2.7.7.7]
  ETW24_18620: DNA polymerase III subunit beta [K02338; EC 2.7.7.7]
  ETW24_03335: DNA polymerase III subunit gamma/tau [K02343; EC 2.7.7.7]
  ETW24_18785: DNA polymerase III subunit delta [K02340; EC 2.7.7.7]
  ETW24_14190: DNA polymerase III subunit delta' [K02341; EC 2.7.7.7]
  ETW24_19985: DNA polymerase III subunit epsilon [K02342; EC 2.7.7.7]
  ETW24_08735: 3'-5' exonuclease [K02342; EC 2.7.7.7]
  ETW24_11425: DNA polymerase III subunit chi [K02339; EC 2.7.7.7]
  ETW24_14785: primosomal protein N' [K04066; EC 5.6.2.4]
